# Coenzyme metabolism > tetrapyrrol biosynthesis > 5-aminolevulinic acid formation > glutamyl-tRNA reductase regulation > regulatory factor (FLU)

Organism: Salvia bowleyana
Source: MapMan bin assignment (PLAZA 5.0)

Genes assigned to this bin (2):
- SalBow5G0362
- SalBow5G3644

Identifier: 7.12.1.3.1
Parent bin: Coenzyme metabolism > tetrapyrrol biosynthesis > 5-aminolevulinic acid formation > glutamyl-tRNA reductase regulation
